# maker-scaffold4253-augustus-gene-0.37 targets (part 3 of 3)

Organism: Eragrostis tef
Source: PlantRegMap
Method: promoter scan with the factor's binding motif, no further support

Genes with the motif in their promoter, continued:
maker-scaffold5675-augustus-gene-0.27, maker-scaffold5675-snap-gene-0.39, maker-scaffold5687-augustus-gene-1.22, maker-scaffold5691-snap-gene-0.7, maker-scaffold5695-augustus-gene-0.33, maker-scaffold5695-snap-gene-0.41, maker-scaffold5700-augustus-gene-0.16, maker-scaffold5710-snap-gene-0.3, maker-scaffold5714-augustus-gene-0.22, maker-scaffold5716-augustus-gene-0.27, maker-scaffold572-augustus-gene-0.19, maker-scaffold5732-snap-gene-0.16, maker-scaffold575-augustus-gene-0.20, maker-scaffold5752-augustus-gene-0.17, maker-scaffold5752-snap-gene-0.24, maker-scaffold5761-snap-gene-1.20, maker-scaffold5780-augustus-gene-0.36, maker-scaffold5782-augustus-gene-0.17, maker-scaffold5784-snap-gene-0.34, maker-scaffold5795-augustus-gene-0.36, maker-scaffold5795-augustus-gene-0.38, maker-scaffold5795-snap-gene-0.40, maker-scaffold5804-augustus-gene-1.37, maker-scaffold5807-augustus-gene-0.27, maker-scaffold5824-snap-gene-0.22,
maker-scaffold5824-snap-gene-0.24, maker-scaffold5830-augustus-gene-0.20, maker-scaffold5832-snap-gene-0.23, maker-scaffold5841-augustus-gene-1.46, maker-scaffold5841-snap-gene-0.36, maker-scaffold5841-snap-gene-2.49, maker-scaffold585-augustus-gene-0.31, maker-scaffold5856-snap-gene-0.55, maker-scaffold5861-augustus-gene-1.25, maker-scaffold5861-snap-gene-0.44, maker-scaffold5861-snap-gene-1.31, maker-scaffold587-snap-gene-1.58, maker-scaffold5871-augustus-gene-0.37, maker-scaffold5879-augustus-gene-0.13, maker-scaffold5884-augustus-gene-1.36, maker-scaffold5890-augustus-gene-0.4, maker-scaffold5892-augustus-gene-0.18, maker-scaffold5892-augustus-gene-0.19, maker-scaffold5892-snap-gene-0.25, maker-scaffold5907-snap-gene-1.40, maker-scaffold5913-augustus-gene-1.43, maker-scaffold5917-augustus-gene-0.8, maker-scaffold592-augustus-gene-1.36, maker-scaffold5926-augustus-gene-0.39, maker-scaffold5926-augustus-gene-0.40,
maker-scaffold594-augustus-gene-1.17, maker-scaffold5972-snap-gene-0.8, maker-scaffold5975-snap-gene-0.60, maker-scaffold5995-snap-gene-1.43, maker-scaffold602-snap-gene-0.42, maker-scaffold6033-augustus-gene-0.25, maker-scaffold6040-augustus-gene-0.32, maker-scaffold6040-snap-gene-1.43, maker-scaffold6042-augustus-gene-0.32, maker-scaffold6042-augustus-gene-1.51, maker-scaffold6042-snap-gene-0.48, maker-scaffold6042-snap-gene-1.56, maker-scaffold6047-snap-gene-1.19, maker-scaffold6048-snap-gene-0.35, maker-scaffold6059-augustus-gene-0.17, maker-scaffold6077-augustus-gene-0.25, maker-scaffold6079-snap-gene-0.20, maker-scaffold608-augustus-gene-0.27, maker-scaffold608-snap-gene-0.37, maker-scaffold6081-augustus-gene-1.27, maker-scaffold609-augustus-gene-1.10, maker-scaffold609-snap-gene-0.30, maker-scaffold610-augustus-gene-2.53, maker-scaffold610-augustus-gene-2.59, maker-scaffold6117-snap-gene-0.23,
maker-scaffold6139-augustus-gene-1.27, maker-scaffold6146-augustus-gene-0.23, maker-scaffold6146-augustus-gene-0.24, maker-scaffold6160-augustus-gene-0.25, maker-scaffold6167-snap-gene-0.48, maker-scaffold617-augustus-gene-1.39, maker-scaffold62-snap-gene-1.44, maker-scaffold6238-augustus-gene-0.33, maker-scaffold6238-augustus-gene-0.36, maker-scaffold6243-augustus-gene-0.36, maker-scaffold6243-augustus-gene-0.39, maker-scaffold6243-augustus-gene-0.41, maker-scaffold6245-snap-gene-0.26, maker-scaffold6260-snap-gene-0.11, maker-scaffold6266-augustus-gene-0.25, maker-scaffold6283-augustus-gene-0.25, maker-scaffold6283-augustus-gene-1.35, maker-scaffold6284-augustus-gene-0.32, maker-scaffold6285-snap-gene-0.37, maker-scaffold630-snap-gene-3.44, maker-scaffold633-snap-gene-0.38, maker-scaffold6334-snap-gene-0.20, maker-scaffold6342-augustus-gene-0.35, maker-scaffold6345-snap-gene-1.38, maker-scaffold635-snap-gene-0.42,
maker-scaffold6351-augustus-gene-1.23, maker-scaffold6359-snap-gene-0.24, maker-scaffold636-snap-gene-2.28, maker-scaffold6362-snap-gene-0.8, maker-scaffold6369-snap-gene-0.29, maker-scaffold6382-augustus-gene-0.20, maker-scaffold6388-snap-gene-0.23, maker-scaffold6398-augustus-gene-0.29, maker-scaffold64-augustus-gene-0.17, maker-scaffold6409-snap-gene-0.38, maker-scaffold6412-snap-gene-0.25, maker-scaffold6435-augustus-gene-0.46, maker-scaffold6441-snap-gene-0.27, maker-scaffold6444-augustus-gene-0.19, maker-scaffold6472-augustus-gene-2.10, maker-scaffold6477-snap-gene-0.21, maker-scaffold6492-snap-gene-0.55, maker-scaffold6508-augustus-gene-0.11, maker-scaffold651-augustus-gene-1.21, maker-scaffold6512-snap-gene-1.20, maker-scaffold6517-snap-gene-0.37, maker-scaffold6533-snap-gene-0.52, maker-scaffold6535-snap-gene-0.28, maker-scaffold6551-snap-gene-0.42, maker-scaffold6568-snap-gene-0.21,
maker-scaffold6571-snap-gene-0.28, maker-scaffold6587-snap-gene-0.14, maker-scaffold6605-augustus-gene-0.26, maker-scaffold6624-augustus-gene-0.18, maker-scaffold6625-augustus-gene-0.11, maker-scaffold6628-snap-gene-0.15, maker-scaffold6628-snap-gene-0.17, maker-scaffold6629-augustus-gene-0.4, maker-scaffold6638-snap-gene-0.38, maker-scaffold664-snap-gene-0.33, maker-scaffold6641-augustus-gene-0.28, maker-scaffold6642-snap-gene-0.38, maker-scaffold6646-augustus-gene-0.47, maker-scaffold6646-snap-gene-0.55, maker-scaffold665-augustus-gene-0.33, maker-scaffold6660-snap-gene-0.30, maker-scaffold6660-snap-gene-0.33, maker-scaffold6666-augustus-gene-0.9, maker-scaffold6671-snap-gene-0.35, maker-scaffold6690-snap-gene-0.19, maker-scaffold6741-augustus-gene-0.24, maker-scaffold6761-snap-gene-0.33, maker-scaffold6764-augustus-gene-0.13, maker-scaffold6771-augustus-gene-0.41, maker-scaffold679-augustus-gene-0.14,
maker-scaffold6812-augustus-gene-1.30, maker-scaffold6813-augustus-gene-0.10, maker-scaffold6823-augustus-gene-1.28, maker-scaffold6829-augustus-gene-0.32, maker-scaffold683-augustus-gene-0.47, maker-scaffold6837-snap-gene-0.28, maker-scaffold6847-augustus-gene-1.16, maker-scaffold6855-augustus-gene-0.15, maker-scaffold6857-augustus-gene-0.28, maker-scaffold6874-snap-gene-0.15, maker-scaffold6915-augustus-gene-0.33, maker-scaffold6915-snap-gene-0.41, maker-scaffold6918-snap-gene-0.29, maker-scaffold692-augustus-gene-0.31, maker-scaffold692-snap-gene-1.22, maker-scaffold6947-augustus-gene-0.33, maker-scaffold6947-augustus-gene-0.38, maker-scaffold6947-snap-gene-0.42, maker-scaffold6947-snap-gene-0.44, maker-scaffold6972-augustus-gene-0.23, maker-scaffold6973-augustus-gene-0.23, maker-scaffold6973-snap-gene-0.32, maker-scaffold6985-augustus-gene-0.4, maker-scaffold6986-augustus-gene-0.39, maker-scaffold6995-augustus-gene-0.9,
maker-scaffold6995-snap-gene-0.10, maker-scaffold6999-augustus-gene-0.19, maker-scaffold7009-augustus-gene-1.34, maker-scaffold7018-augustus-gene-0.42, maker-scaffold7018-snap-gene-0.53, maker-scaffold7030-snap-gene-0.52, maker-scaffold7039-snap-gene-0.36, maker-scaffold705-snap-gene-0.8, maker-scaffold7054-snap-gene-0.7, maker-scaffold7057-snap-gene-0.39, maker-scaffold706-snap-gene-0.13, maker-scaffold7069-augustus-gene-1.40, maker-scaffold7075-augustus-gene-0.20, maker-scaffold7085-augustus-gene-0.43, maker-scaffold7097-augustus-gene-0.11, maker-scaffold7109-snap-gene-0.32, maker-scaffold7126-augustus-gene-0.39, maker-scaffold7126-augustus-gene-0.41, maker-scaffold7128-snap-gene-1.28, maker-scaffold7129-snap-gene-0.10, maker-scaffold7145-snap-gene-0.50, maker-scaffold7152-snap-gene-0.15, maker-scaffold7162-snap-gene-0.24, maker-scaffold7170-augustus-gene-0.30, maker-scaffold718-augustus-gene-0.44,
maker-scaffold7182-snap-gene-0.15, maker-scaffold7196-augustus-gene-0.16, maker-scaffold72-augustus-gene-0.20, maker-scaffold72-augustus-gene-1.26, maker-scaffold7202-snap-gene-0.37, maker-scaffold7205-augustus-gene-0.30, maker-scaffold722-augustus-gene-1.33, maker-scaffold722-snap-gene-3.35, maker-scaffold722-snap-gene-3.36, maker-scaffold722-snap-gene-3.38, maker-scaffold7220-snap-gene-0.37, maker-scaffold7245-snap-gene-0.44, maker-scaffold7249-snap-gene-0.31, maker-scaffold7258-snap-gene-0.30, maker-scaffold7262-snap-gene-0.17, maker-scaffold7272-snap-gene-0.18, maker-scaffold7292-snap-gene-0.34, maker-scaffold73-snap-gene-0.45, maker-scaffold7301-snap-gene-0.22, maker-scaffold732-snap-gene-0.26, maker-scaffold7328-snap-gene-0.20, maker-scaffold7330-augustus-gene-0.3, maker-scaffold7347-snap-gene-2.19, maker-scaffold7349-augustus-gene-0.30, maker-scaffold7349-augustus-gene-1.36,
maker-scaffold7349-snap-gene-0.34, maker-scaffold738-snap-gene-0.41, maker-scaffold738-snap-gene-2.54, maker-scaffold7388-augustus-gene-1.33, maker-scaffold7388-snap-gene-2.22, maker-scaffold739-snap-gene-0.29, maker-scaffold7400-augustus-gene-0.13, maker-scaffold741-snap-gene-0.29, maker-scaffold7419-snap-gene-1.16, maker-scaffold743-snap-gene-0.44, maker-scaffold744-snap-gene-1.20, maker-scaffold746-snap-gene-0.55, maker-scaffold7462-augustus-gene-0.34, maker-scaffold7463-snap-gene-0.24, maker-scaffold747-augustus-gene-0.35, maker-scaffold7491-augustus-gene-0.12, maker-scaffold7492-augustus-gene-0.34, maker-scaffold7493-augustus-gene-0.11, maker-scaffold75-augustus-gene-0.25, maker-scaffold75-augustus-gene-1.35, maker-scaffold7513-snap-gene-0.5, maker-scaffold7530-snap-gene-0.25, maker-scaffold7545-augustus-gene-0.40, maker-scaffold7562-snap-gene-0.48, maker-scaffold7587-augustus-gene-1.22,
maker-scaffold759-augustus-gene-1.34, maker-scaffold7608-snap-gene-0.36, maker-scaffold7608-snap-gene-0.40, maker-scaffold7619-augustus-gene-0.34, maker-scaffold762-augustus-gene-2.33, maker-scaffold762-snap-gene-1.37, maker-scaffold763-augustus-gene-0.25, maker-scaffold7631-augustus-gene-0.32, maker-scaffold7642-augustus-gene-0.6, maker-scaffold7646-snap-gene-0.23, maker-scaffold765-augustus-gene-0.17, maker-scaffold765-snap-gene-0.20, maker-scaffold766-snap-gene-0.50, maker-scaffold7686-augustus-gene-1.48, maker-scaffold7686-snap-gene-0.39, maker-scaffold7689-augustus-gene-0.47, maker-scaffold7689-augustus-gene-0.48, maker-scaffold7689-snap-gene-0.61, maker-scaffold77-snap-gene-1.39, maker-scaffold770-augustus-gene-0.43, maker-scaffold7700-augustus-gene-0.30, maker-scaffold7705-snap-gene-1.47, maker-scaffold7706-snap-gene-0.29, maker-scaffold776-snap-gene-0.31, maker-scaffold779-snap-gene-0.34,
maker-scaffold7803-snap-gene-0.11, maker-scaffold781-augustus-gene-4.37, maker-scaffold7819-augustus-gene-0.29, maker-scaffold782-augustus-gene-1.31, maker-scaffold7825-augustus-gene-0.15, maker-scaffold783-augustus-gene-1.47, maker-scaffold783-snap-gene-2.27, maker-scaffold7838-augustus-gene-0.27, maker-scaffold7856-augustus-gene-1.26, maker-scaffold786-snap-gene-1.37, maker-scaffold7871-snap-gene-0.28, maker-scaffold791-snap-gene-0.27, maker-scaffold7915-snap-gene-0.12, maker-scaffold7922-augustus-gene-0.39, maker-scaffold7922-snap-gene-0.48, maker-scaffold7922-snap-gene-0.51, maker-scaffold7931-augustus-gene-1.34, maker-scaffold7943-augustus-gene-0.23, maker-scaffold7947-snap-gene-0.5, maker-scaffold7953-snap-gene-1.5, maker-scaffold7968-snap-gene-0.32, maker-scaffold8-snap-gene-0.60, maker-scaffold8-snap-gene-0.64, maker-scaffold8014-snap-gene-0.6, maker-scaffold8020-snap-gene-0.29,
maker-scaffold8032-snap-gene-1.29, maker-scaffold8050-snap-gene-0.37, maker-scaffold8058-augustus-gene-0.10, maker-scaffold806-augustus-gene-1.38, maker-scaffold806-augustus-gene-1.41, maker-scaffold806-snap-gene-1.46, maker-scaffold8073-augustus-gene-1.18, maker-scaffold8075-snap-gene-0.18, maker-scaffold8112-augustus-gene-0.23, maker-scaffold8123-augustus-gene-0.39, maker-scaffold8146-snap-gene-0.4, maker-scaffold8157-augustus-gene-0.20, maker-scaffold8182-augustus-gene-0.13, maker-scaffold8186-augustus-gene-0.42, maker-scaffold8204-snap-gene-0.26, maker-scaffold823-augustus-gene-0.8, maker-scaffold825-snap-gene-0.26, maker-scaffold8257-snap-gene-0.19, maker-scaffold8269-augustus-gene-0.40, maker-scaffold8269-augustus-gene-0.47, maker-scaffold8279-snap-gene-0.37, maker-scaffold828-snap-gene-0.60, maker-scaffold8282-snap-gene-0.26, maker-scaffold8290-snap-gene-0.28, maker-scaffold8307-augustus-gene-0.25,
maker-scaffold832-augustus-gene-0.38, maker-scaffold832-snap-gene-1.23, maker-scaffold8322-augustus-gene-0.23, maker-scaffold8333-snap-gene-0.23, maker-scaffold8337-augustus-gene-0.16, maker-scaffold836-snap-gene-0.23, maker-scaffold8362-snap-gene-0.11, maker-scaffold838-augustus-gene-0.19, maker-scaffold839-augustus-gene-1.35, maker-scaffold84-augustus-gene-1.13, maker-scaffold84-snap-gene-1.16, maker-scaffold8421-snap-gene-0.27, maker-scaffold8444-snap-gene-1.25, maker-scaffold848-augustus-gene-1.41, maker-scaffold8488-snap-gene-0.12, maker-scaffold8490-snap-gene-0.18, maker-scaffold8492-augustus-gene-0.44, maker-scaffold8505-snap-gene-0.28, maker-scaffold8539-augustus-gene-0.16, maker-scaffold8552-augustus-gene-0.23, maker-scaffold8552-snap-gene-0.26, maker-scaffold8601-snap-gene-0.39, maker-scaffold8621-snap-gene-0.35, maker-scaffold8624-snap-gene-0.19, maker-scaffold867-augustus-gene-0.35,
maker-scaffold867-snap-gene-0.45, maker-scaffold8746-snap-gene-0.28, maker-scaffold8755-snap-gene-0.11, maker-scaffold8756-snap-gene-0.17, maker-scaffold8769-snap-gene-0.3, maker-scaffold879-snap-gene-0.25, maker-scaffold8798-snap-gene-0.21, maker-scaffold880-snap-gene-0.39, maker-scaffold8800-augustus-gene-0.42, maker-scaffold8819-snap-gene-0.22, maker-scaffold882-snap-gene-0.40, maker-scaffold883-augustus-gene-1.41, maker-scaffold883-snap-gene-2.54, maker-scaffold8866-snap-gene-0.28, maker-scaffold8886-snap-gene-0.25, maker-scaffold890-augustus-gene-1.23, maker-scaffold8928-snap-gene-0.15, maker-scaffold8934-snap-gene-1.38, maker-scaffold8934-snap-gene-1.40, maker-scaffold8988-augustus-gene-0.24, maker-scaffold90-snap-gene-0.48, maker-scaffold900-augustus-gene-0.24, maker-scaffold9013-snap-gene-1.41, maker-scaffold9015-augustus-gene-0.34, maker-scaffold9016-snap-gene-0.31,
maker-scaffold9016-snap-gene-0.34, maker-scaffold902-snap-gene-1.33, maker-scaffold904-augustus-gene-0.33, maker-scaffold9042-augustus-gene-0.36, maker-scaffold9047-snap-gene-0.13, maker-scaffold9069-augustus-gene-0.22, maker-scaffold9087-augustus-gene-0.57, maker-scaffold9092-snap-gene-1.41, maker-scaffold9093-augustus-gene-0.6, maker-scaffold9094-augustus-gene-0.7, maker-scaffold9119-snap-gene-0.43, maker-scaffold914-augustus-gene-1.40, maker-scaffold914-snap-gene-1.54, maker-scaffold9168-snap-gene-0.17, maker-scaffold9180-snap-gene-0.14, maker-scaffold9182-snap-gene-0.45, maker-scaffold9193-augustus-gene-0.27, maker-scaffold9204-augustus-gene-0.15, maker-scaffold9235-snap-gene-0.20, maker-scaffold9251-snap-gene-0.13, maker-scaffold9273-augustus-gene-0.23, maker-scaffold9292-snap-gene-0.12, maker-scaffold931-augustus-gene-0.27, maker-scaffold931-augustus-gene-0.28, maker-scaffold9313-augustus-gene-0.23,
maker-scaffold9319-snap-gene-1.20, maker-scaffold933-augustus-gene-0.35, maker-scaffold9365-snap-gene-0.45, maker-scaffold937-augustus-gene-0.40, maker-scaffold937-snap-gene-0.56, maker-scaffold940-augustus-gene-2.22, maker-scaffold941-snap-gene-1.37, maker-scaffold9418-snap-gene-0.40, maker-scaffold9437-augustus-gene-0.19, maker-scaffold944-augustus-gene-1.39, maker-scaffold9442-augustus-gene-0.39, maker-scaffold9475-snap-gene-0.19, maker-scaffold9480-snap-gene-0.28, maker-scaffold9539-augustus-gene-0.42, maker-scaffold954-augustus-gene-0.45, maker-scaffold955-snap-gene-1.51, maker-scaffold955-snap-gene-2.59, maker-scaffold9553-augustus-gene-0.26, maker-scaffold9553-snap-gene-1.12, maker-scaffold957-snap-gene-0.49, maker-scaffold958-snap-gene-0.47, maker-scaffold960-snap-gene-0.27, maker-scaffold9608-snap-gene-0.32, maker-scaffold9611-augustus-gene-0.25, maker-scaffold9611-snap-gene-0.33,
maker-scaffold966-augustus-gene-0.31, maker-scaffold9699-snap-gene-0.20, maker-scaffold97-snap-gene-2.25, maker-scaffold9716-snap-gene-0.19, maker-scaffold972-snap-gene-0.36, maker-scaffold973-augustus-gene-3.37, maker-scaffold9738-augustus-gene-0.22, maker-scaffold974-snap-gene-1.35, maker-scaffold9740-snap-gene-0.15, maker-scaffold981-snap-gene-0.33, maker-scaffold981-snap-gene-0.39, maker-scaffold9831-snap-gene-0.25, maker-scaffold9869-snap-gene-0.32, maker-scaffold9874-augustus-gene-0.7, maker-scaffold99-augustus-gene-2.34, maker-scaffold991-augustus-gene-0.24, maker-scaffold991-snap-gene-1.32, maker-scaffold9952-snap-gene-0.16, maker-scaffold9955-augustus-gene-0.23, maker-scaffold9970-snap-gene-0.31, maker-scaffold9972-snap-gene-0.54, maker-scaffold9975-augustus-gene-0.45, maker-scaffold9975-snap-gene-0.51, snap_masked-scaffold1004-abinit-gene-0.34, snap_masked-scaffold10043-abinit-gene-0.4,
snap_masked-scaffold10085-abinit-gene-0.25, snap_masked-scaffold1012-abinit-gene-0.33, snap_masked-scaffold10155-abinit-gene-0.1, snap_masked-scaffold10318-abinit-gene-0.17, snap_masked-scaffold10471-abinit-gene-0.14, snap_masked-scaffold105-abinit-gene-5.33, snap_masked-scaffold1052-abinit-gene-1.23, snap_masked-scaffold10560-abinit-gene-1.8, snap_masked-scaffold10706-abinit-gene-0.22, snap_masked-scaffold1088-abinit-gene-0.3, snap_masked-scaffold110-abinit-gene-1.12, snap_masked-scaffold1101-abinit-gene-1.28, snap_masked-scaffold1109-abinit-gene-1.29, snap_masked-scaffold1110-abinit-gene-0.8, snap_masked-scaffold11304-abinit-gene-0.5, snap_masked-scaffold11367-abinit-gene-0.26, snap_masked-scaffold1145-abinit-gene-0.12, snap_masked-scaffold11489-abinit-gene-0.7, snap_masked-scaffold11497-abinit-gene-0.8, snap_masked-scaffold115-abinit-gene-0.24, snap_masked-scaffold11508-abinit-gene-0.1, snap_masked-scaffold1152-abinit-gene-2.28, snap_masked-scaffold118-abinit-gene-1.41, snap_masked-scaffold119-abinit-gene-1.14, snap_masked-scaffold1211-abinit-gene-0.27,
snap_masked-scaffold12589-abinit-gene-0.4, snap_masked-scaffold12697-abinit-gene-0.9, snap_masked-scaffold1280-abinit-gene-0.27, snap_masked-scaffold1304-abinit-gene-1.25, snap_masked-scaffold1305-abinit-gene-0.29, snap_masked-scaffold13341-abinit-gene-0.4, snap_masked-scaffold1346-abinit-gene-3.25, snap_masked-scaffold135-abinit-gene-2.4, snap_masked-scaffold13597-abinit-gene-0.2, snap_masked-scaffold13848-abinit-gene-0.8, snap_masked-scaffold1429-abinit-gene-2.24, snap_masked-scaffold14396-abinit-gene-0.16, snap_masked-scaffold14396-abinit-gene-0.18, snap_masked-scaffold14423-abinit-gene-0.4, snap_masked-scaffold1479-abinit-gene-0.12, snap_masked-scaffold1502-abinit-gene-0.14, snap_masked-scaffold1523-abinit-gene-0.24, snap_masked-scaffold1550-abinit-gene-0.13, snap_masked-scaffold1593-abinit-gene-0.25, snap_masked-scaffold1596-abinit-gene-1.41, snap_masked-scaffold1599-abinit-gene-1.10, snap_masked-scaffold16012-abinit-gene-0.38, snap_masked-scaffold1639-abinit-gene-0.13, snap_masked-scaffold1649-abinit-gene-0.6, snap_masked-scaffold1682-abinit-gene-0.16,
snap_masked-scaffold171-abinit-gene-0.19, snap_masked-scaffold17423-abinit-gene-0.1, snap_masked-scaffold17886-abinit-gene-0.4, snap_masked-scaffold1822-abinit-gene-1.30, snap_masked-scaffold18260-abinit-gene-0.3, snap_masked-scaffold1892-abinit-gene-1.13, snap_masked-scaffold1892-abinit-gene-1.19, snap_masked-scaffold194-abinit-gene-0.9, snap_masked-scaffold1948-abinit-gene-0.31, snap_masked-scaffold1980-abinit-gene-0.10, snap_masked-scaffold1980-abinit-gene-0.24, snap_masked-scaffold1996-abinit-gene-0.24, snap_masked-scaffold2003-abinit-gene-1.17, snap_masked-scaffold203-abinit-gene-1.18, snap_masked-scaffold2033-abinit-gene-0.17, snap_masked-scaffold2077-abinit-gene-0.17, snap_masked-scaffold21-abinit-gene-3.24, snap_masked-scaffold2104-abinit-gene-0.14, snap_masked-scaffold211-abinit-gene-0.17, snap_masked-scaffold2157-abinit-gene-0.13, snap_masked-scaffold2172-abinit-gene-0.11, snap_masked-scaffold2199-abinit-gene-1.24, snap_masked-scaffold22-abinit-gene-1.14, snap_masked-scaffold2205-abinit-gene-1.20, snap_masked-scaffold2217-abinit-gene-0.20,
snap_masked-scaffold2236-abinit-gene-1.36, snap_masked-scaffold225-abinit-gene-0.31, snap_masked-scaffold2300-abinit-gene-0.17, snap_masked-scaffold2393-abinit-gene-0.21, snap_masked-scaffold2400-abinit-gene-2.29, snap_masked-scaffold2422-abinit-gene-1.30, snap_masked-scaffold2428-abinit-gene-1.12, snap_masked-scaffold2462-abinit-gene-1.31, snap_masked-scaffold2466-abinit-gene-0.15, snap_masked-scaffold2546-abinit-gene-0.8, snap_masked-scaffold2684-abinit-gene-1.15, snap_masked-scaffold2707-abinit-gene-0.13, snap_masked-scaffold2707-abinit-gene-0.17, snap_masked-scaffold2710-abinit-gene-0.25, snap_masked-scaffold2730-abinit-gene-0.25, snap_masked-scaffold2760-abinit-gene-0.7, snap_masked-scaffold2780-abinit-gene-0.28, snap_masked-scaffold279-abinit-gene-0.6, snap_masked-scaffold280-abinit-gene-1.23, snap_masked-scaffold2847-abinit-gene-2.28, snap_masked-scaffold2890-abinit-gene-1.30, snap_masked-scaffold2891-abinit-gene-1.17, snap_masked-scaffold2910-abinit-gene-0.18, snap_masked-scaffold2910-abinit-gene-1.25, snap_masked-scaffold2910-abinit-gene-2.11,
snap_masked-scaffold304-abinit-gene-3.21, snap_masked-scaffold3048-abinit-gene-0.11, snap_masked-scaffold3081-abinit-gene-0.15, snap_masked-scaffold3095-abinit-gene-1.10, snap_masked-scaffold3102-abinit-gene-1.24, snap_masked-scaffold3145-abinit-gene-1.35, snap_masked-scaffold3159-abinit-gene-1.33, snap_masked-scaffold3223-abinit-gene-2.30, snap_masked-scaffold3231-abinit-gene-0.33, snap_masked-scaffold330-abinit-gene-0.14, snap_masked-scaffold3332-abinit-gene-0.3, snap_masked-scaffold3359-abinit-gene-0.6, snap_masked-scaffold3400-abinit-gene-1.24, snap_masked-scaffold3474-abinit-gene-1.16, snap_masked-scaffold3511-abinit-gene-0.12, snap_masked-scaffold3524-abinit-gene-1.24, snap_masked-scaffold3545-abinit-gene-0.6, snap_masked-scaffold3553-abinit-gene-0.8, snap_masked-scaffold3660-abinit-gene-0.15, snap_masked-scaffold3682-abinit-gene-1.16, snap_masked-scaffold3701-abinit-gene-0.16, snap_masked-scaffold3706-abinit-gene-0.25, snap_masked-scaffold383-abinit-gene-1.13, snap_masked-scaffold383-abinit-gene-2.22, snap_masked-scaffold3851-abinit-gene-2.16,
snap_masked-scaffold3858-abinit-gene-0.28, snap_masked-scaffold388-abinit-gene-0.15, snap_masked-scaffold3936-abinit-gene-0.17, snap_masked-scaffold4011-abinit-gene-0.11, snap_masked-scaffold4011-abinit-gene-0.12, snap_masked-scaffold4012-abinit-gene-0.28, snap_masked-scaffold4103-abinit-gene-1.8, snap_masked-scaffold4106-abinit-gene-1.19, snap_masked-scaffold4168-abinit-gene-1.14, snap_masked-scaffold4286-abinit-gene-1.7, snap_masked-scaffold4288-abinit-gene-0.34, snap_masked-scaffold4305-abinit-gene-0.28, snap_masked-scaffold433-abinit-gene-2.42, snap_masked-scaffold4349-abinit-gene-0.21, snap_masked-scaffold4349-abinit-gene-2.35, snap_masked-scaffold4406-abinit-gene-0.17, snap_masked-scaffold4406-abinit-gene-1.18, snap_masked-scaffold4490-abinit-gene-0.37, snap_masked-scaffold4524-abinit-gene-0.14, snap_masked-scaffold453-abinit-gene-1.21, snap_masked-scaffold4654-abinit-gene-0.11, snap_masked-scaffold4675-abinit-gene-0.17, snap_masked-scaffold4696-abinit-gene-1.14, snap_masked-scaffold4725-abinit-gene-0.19, snap_masked-scaffold4725-abinit-gene-1.21,
snap_masked-scaffold4749-abinit-gene-0.31, snap_masked-scaffold4766-abinit-gene-0.32, snap_masked-scaffold4784-abinit-gene-0.17, snap_masked-scaffold4836-abinit-gene-0.29, snap_masked-scaffold4918-abinit-gene-0.18, snap_masked-scaffold5026-abinit-gene-0.4, snap_masked-scaffold504-abinit-gene-2.28, snap_masked-scaffold5148-abinit-gene-0.10, snap_masked-scaffold515-abinit-gene-0.28, snap_masked-scaffold5153-abinit-gene-0.31, snap_masked-scaffold5181-abinit-gene-0.25, snap_masked-scaffold5286-abinit-gene-0.23, snap_masked-scaffold5339-abinit-gene-0.24, snap_masked-scaffold535-abinit-gene-1.14, snap_masked-scaffold55-abinit-gene-0.11, snap_masked-scaffold5567-abinit-gene-2.14, snap_masked-scaffold559-abinit-gene-0.11, snap_masked-scaffold5612-abinit-gene-0.2, snap_masked-scaffold5660-abinit-gene-0.24, snap_masked-scaffold572-abinit-gene-2.25, snap_masked-scaffold5735-abinit-gene-0.21, snap_masked-scaffold5749-abinit-gene-0.31, snap_masked-scaffold5772-abinit-gene-0.10, snap_masked-scaffold5782-abinit-gene-0.11, snap_masked-scaffold594-abinit-gene-1.9,
snap_masked-scaffold6039-abinit-gene-0.19, snap_masked-scaffold616-abinit-gene-0.28, snap_masked-scaffold6167-abinit-gene-0.16, snap_masked-scaffold6270-abinit-gene-0.20, snap_masked-scaffold6306-abinit-gene-0.13, snap_masked-scaffold636-abinit-gene-2.20, snap_masked-scaffold6375-abinit-gene-0.5, snap_masked-scaffold640-abinit-gene-1.18, snap_masked-scaffold6512-abinit-gene-1.11, snap_masked-scaffold6517-abinit-gene-0.17, snap_masked-scaffold663-abinit-gene-0.10, snap_masked-scaffold6638-abinit-gene-0.23, snap_masked-scaffold676-abinit-gene-0.38, snap_masked-scaffold6775-abinit-gene-0.36, snap_masked-scaffold6817-abinit-gene-0.5, snap_masked-scaffold6862-abinit-gene-0.12, snap_masked-scaffold6881-abinit-gene-1.9, snap_masked-scaffold6906-abinit-gene-0.5, snap_masked-scaffold692-abinit-gene-1.13, snap_masked-scaffold692-abinit-gene-1.16, snap_masked-scaffold707-abinit-gene-0.20, snap_masked-scaffold7112-abinit-gene-0.11, snap_masked-scaffold7119-abinit-gene-0.8, snap_masked-scaffold718-abinit-gene-0.40, snap_masked-scaffold725-abinit-gene-1.17,
snap_masked-scaffold738-abinit-gene-2.19, snap_masked-scaffold7388-abinit-gene-1.23, snap_masked-scaffold7419-abinit-gene-0.14, snap_masked-scaffold7456-abinit-gene-0.8, snap_masked-scaffold7458-abinit-gene-0.11, snap_masked-scaffold7557-abinit-gene-0.6, snap_masked-scaffold7557-abinit-gene-0.7, snap_masked-scaffold7651-abinit-gene-0.1, snap_masked-scaffold7686-abinit-gene-1.35, snap_masked-scaffold7689-abinit-gene-0.38, snap_masked-scaffold7726-abinit-gene-0.4, snap_masked-scaffold786-abinit-gene-2.12, snap_masked-scaffold8012-abinit-gene-1.17, snap_masked-scaffold8073-abinit-gene-1.9, snap_masked-scaffold8084-abinit-gene-0.11, snap_masked-scaffold809-abinit-gene-0.31, snap_masked-scaffold8111-abinit-gene-0.11, snap_masked-scaffold82-abinit-gene-3.16, snap_masked-scaffold843-abinit-gene-0.11, snap_masked-scaffold8761-abinit-gene-0.3, snap_masked-scaffold8883-abinit-gene-0.10, snap_masked-scaffold8891-abinit-gene-0.22, snap_masked-scaffold8940-abinit-gene-0.6, snap_masked-scaffold8977-abinit-gene-0.7, snap_masked-scaffold902-abinit-gene-0.23,
snap_masked-scaffold9036-abinit-gene-0.13, snap_masked-scaffold906-abinit-gene-1.12, snap_masked-scaffold9300-abinit-gene-0.4, snap_masked-scaffold9393-abinit-gene-0.17, snap_masked-scaffold941-abinit-gene-1.14, snap_masked-scaffold9501-abinit-gene-0.8, snap_masked-scaffold968-abinit-gene-0.20, snap_masked-scaffold972-abinit-gene-0.22, snap_masked-scaffold9738-abinit-gene-0.16, snap_masked-scaffold9780-abinit-gene-0.10, snap_masked-scaffold983-abinit-gene-0.17
